Two-component system - Thauera chlorobenzoica
KEGG pathway tcl02020
Organism: Thauera chlorobenzoica (Prokaryotes > Bacteria > Betaproteobacteria > Thauera)
Projected from a reference pathway through KEGG orthologs, so not all of it need apply to this organism.
Class: Environmental Information Processing > Signal transduction

## Interactions and regulation (reference wiring, genes placed by orthology)
  Key: -> activation, -| inhibition, => induced expression, =| repressed expression, --- binding, -+- dissociation, ..> indirect effect, -/- lost interaction, ... state change.
  Orthophosphate is linked to Tchl_0132 [phoR] (relation type not given)
  Tchl_0132 [phoR] -> Tchl_0131 [phoB] (phosphorylation)
  Nitrate/Nitrite is linked to Tchl_0247 [narX]/Tchl_2563 [narX] (relation type not given)
  Tchl_0247 [narX]/Tchl_2563 [narX] -> Tchl_0248 [narL]/Tchl_2564 [narL]/Tchl_1690 [narL] (phosphorylation)
  Tchl_0248 [narL]/Tchl_2564 [narL]/Tchl_1690 [narL] => Tchl_2559 [narG]; Tchl_2560 [narH]; Tchl_2561 [narJ]; Tchl_2562 [narI]
  Potassium cation is linked to Tchl_2678 [envZ] (relation type not given)
  Tchl_2678 [envZ] -> Tchl_2679 [ompR] (phosphorylation)
  Copper is linked to Tchl_2879 [cusS] group (Tchl_2879 [cusS], Tchl_0166 [cusS], Tchl_3105 [cusS], Tchl_0774 [cusS]) (relation type not given)
  Tchl_2879 [cusS] group -> Tchl_2878 [cusR] group (Tchl_2878 [cusR], Tchl_0167 [cusR], Tchl_3104 [cusR], Tchl_0775 [cusR]) (phosphorylation)
  Tchl_2878 [cusR] group => Tchl_0174 [cusB]/Tchl_3097 [cusB]/Tchl_0779 [cusB]; Tchl_0175 [cusA]/Tchl_3096 [cusA]/Tchl_0780 [cusA]
  L-Noradrenaline/L-Adrenaline -> Tchl_1126 [qseC]
  Tchl_1126 [qseC] -> Tchl_1125 [qseB] (phosphorylation)
  Tchl_1125 [qseB] => Tchl_0403 [fliC]; Tchl_0437 [fliA]; Tchl_0423 [motA]; Tchl_0421 [flhD]; Tchl_0422 [flhC]
  Tchl_1713 [liaR] => Tchl_1713 [liaR]
  Tchl_2774 [glnD] -> Tchl_2915 [glnB]
  Tchl_2915 [glnB] -> Tchl_0545 [glnL]
  Tchl_0545 [glnL] -> Tchl_0544 [glnG] (phosphorylation)
  Nitrogen is linked to Tchl_0545 [glnL] and Tchl_3451 [ntrY] (relation type not given)
  Tchl_3451 [ntrY] -> Tchl_3450 [ntrX] (phosphorylation)
  Tchl_3000 [atoC]/Tchl_1359 [atoC] => Tchl_1880 [ACAT] group (Tchl_1880 [ACAT], Tchl_1083 [ACAT], Tchl_3421 [ACAT], Tchl_2534 [ACAT])
  Succinate/(S)-Malate/L-Aspartate is linked to Tchl_2986 [dctB] (relation type not given)
  Tchl_2986 [dctB] -> Tchl_2985 [dctD] (phosphorylation)
  Tchl_1814 [pilS] -> the complex of Tchl_1815 [pilR] + Tchl_1531 [rpoN] (phosphorylation)
  L-Noradrenaline/L-Adrenaline is linked to Tchl_1126 [qseC] (relation type not given)
  Hydrogen is linked to Tchl_1180 [hupV] (relation type not given)
  the complex of Tchl_1919 [cheA] group (Tchl_1919 [cheA], Tchl_0425 [cheA], Tchl_3198 [cheA], Tchl_0978 [cheA]) + Tchl_0427 [aer] group (Tchl_0427 [aer], Tchl_0975 [mcp], Tchl_1267 [mcp], Tchl_3201 [mcp]) + Tchl_0981 [cheW]/Tchl_0426 [cheW] -> Tchl_1922 [cheY]/Tchl_0430 [cheY]/Tchl_3200 [cheY]; Tchl_0976 [cheB]/Tchl_0429 [cheB] (phosphorylation)
  Tchl_0976 [cheB]/Tchl_0429 [cheB] -| Tchl_0427 [aer] group (demethylation)
  Tchl_0977 [cheR]/Tchl_0428 [cheR] -> Tchl_0427 [aer] group (methylation)
  Succinate/Fumarate is linked to Tchl_0945 [dctS] (relation type not given)
  Tchl_0945 [dctS] -> Tchl_0944 [dctR] (phosphorylation)
  Tchl_0944 [dctR] => Tchl_0946 [dctP]; Tchl_1072 [dctQ]/Tchl_3116 [dctQ]/Tchl_0947 [dctQ]; Tchl_1068 [dctM] group (Tchl_1068 [dctM], Tchl_2089 [dctM], Tchl_2262 [dctM], Tchl_0948 [dctM], Tchl_1471 [dctM])
  Tchl_1037 [rpfG] ..> Tchl_1531 [rpoN]
  Tchl_0566 [regB] -> Tchl_0567 [regA] (phosphorylation)
  Tchl_0567 [regA] => Tchl_1885 [CYC] group (Tchl_1885 [CYC], Tchl_1497 [CYC], Tchl_0471 [CYC], Tchl_1361 [CYC]); Tchl_0992 [UQCRFS1]; Tchl_0993 [CYTB]; Tchl_0994 [CYC1]; Tchl_3224 [ccoN]; Tchl_3223 [ccoO]; Tchl_3222 [ccoQ]; Tchl_3221 [ccoP]
  Tchl_1730 [two-component system, sensor histidine kinase] -> Tchl_2226 [hptB] (phosphorylation)
  Tchl_0355 [flgM] -| Tchl_0437 [fliA]

## Genes
  Tchl_0132: Phosphate regulon sensor protein PhoR (SphS) [K07636; EC 2.7.13.3]
  Tchl_0131: Phosphate regulon transcriptional regulatory protein PhoB (SphR) [K07657]
  Tchl_2945: Phosphate ABC transporter, periplasmic phosphate-binding protein PstS [K02040]
  Tchl_2678: histidine kinase [K07638; EC 2.7.13.3]
  Tchl_2679: response regulator [K07659]
  Tchl_0070: HtrA protease/chaperone protein [K04771; EC 3.4.21.107]
  Tchl_2399: HtrA protease/chaperone protein [K04771; EC 3.4.21.107]
  Tchl_2879: Heavy metal sensor histidine kinase [K07644; EC 2.7.13.3]
  Tchl_0166: heavy metal sensor histidine kinase [K07644; EC 2.7.13.3]
  Tchl_3105: Heavy metal sensor histidine kinase [K07644; EC 2.7.13.3]
  Tchl_0774: Heavy metal sensor histidine kinase [K07644; EC 2.7.13.3]
  Tchl_2878: DNA-binding heavy metal response regulator [K07665]
  Tchl_0167: DNA-binding heavy metal response regulator [K07665]
  Tchl_3104: DNA-binding heavy metal response regulator [K07665]
  Tchl_0775: DNA-binding heavy metal response regulator [K07665]
  Tchl_0174: Co efflux system membrane fusion protein [K07798]
  Tchl_3097: cation efflux system protein CusB [K07798]
  Tchl_0779: Heavy metal RND efflux protein, CusB-like [K07798]
  Tchl_0175: copper cation efflux system protein CusA [K07787]
  Tchl_3096: putative cation efflux system protein cusA [K07787]
  Tchl_0780: cation efflux system protein CusA [K07787]
  Tchl_1126: Sensory histidine kinase QseC [K07645; EC 2.7.13.3]
  Tchl_1125: Two-component system response regulator QseB [K07666]
  Tchl_0421: Flagellar transcriptional activator FlhD [K02403]
  Tchl_0422: Flagellar transcriptional activator FlhC [K02402]
  Tchl_0403: Flagellar biosynthesis protein FliC [K02406]
  Tchl_0437: RNA polymerase sigma factor for flagellar operon [K02405]
  Tchl_0423: Flagellar motor rotation protein MotA [K02556]
  Tchl_1672: sensor histidine kinase [K07667]
  Tchl_2122: transcriptional regulatory protein TorR-like [K07772]
  Tchl_2698: Sensory histidine kinase QseC [K07649; EC 2.7.13.3]
  Tchl_0674: cytochrome oxidase biogenesis heme A synthase [K02259; EC 1.17.99.9]
  Tchl_0001: chromosomal replication initiator protein DnaA [K02313]
  Tchl_2314: Citrate lyase beta chain [K01644; EC 4.1.3.34]
  Tchl_0247: nitrate/nitrite sensor protein NarQ-like [K07673; EC 2.7.13.3]
  Tchl_2563: Nitrate/nitrite sensor protein [K07673; EC 2.7.13.3]
  Tchl_0248: Nitrate/nitrite response regulator protein NarL-like [K07684]
  Tchl_2564: Nitrate/nitrite response regulator protein [K07684]
  Tchl_1690: response regulator [K07684]
  Tchl_2559: Respiratory nitrate reductase alpha chain [K00370; EC 1.7.5.1, 1.7.99.-]
  Tchl_2560: Respiratory nitrate reductase beta chain [K00371; EC 1.7.5.1, 1.7.99.-]
  Tchl_2562: Respiratory nitrate reductase gamma chain [K00374; EC 1.7.5.1, 1.7.99.-]
  Tchl_2561: Respiratory nitrate reductase delta chain [K00373]
  Tchl_3203: Sensory box histidine kinase [K07675; EC 2.7.13.3]
  Tchl_1713: response regulator [K11618]
  Tchl_1716: Flp pilus assembly protein, pilin Flp [K02651]
  Tchl_1717: Flp pilus assembly protein, pilin Flp [K02651]
  Tchl_1720: Flp pilus assembly protein RcpC/CpaB [K02279]
  Tchl_1721: Type II/IV secretion system secretin RcpA/CpaC, associated with Flp pilus assembly [K02280]
  Tchl_1724: Type II/IV secretion system ATPase TadZ [K02282]
  Tchl_1725: Type II/IV secretion system ATP hydrolase TadA [K02283; EC 7.4.2.8]
  Tchl_1726: Flp pilus assembly protein TadB [K12510]
  Tchl_1727: Type II/IV secretion system protein TadC [K12511]
  Tchl_2774: [Protein-PII] uridylyltransferase [K00990; EC 2.7.7.59]
  Tchl_2915: Nitrogen regulatory protein P-II [K04751]
  Tchl_0545: nitrogen regulation protein NtrB [K07708; EC 2.7.13.3]
  Tchl_0544: nitrogen regulation protein NtrC [K07712]
  Tchl_3451: histidine kinase, NtrY-like [K13598; EC 2.7.13.3]
  Tchl_3450: transcriptional response regulator NtrC-family [K13599]
  Tchl_1316: response regulator [K07713]
  Tchl_3000: Response regulator [K07714]
  Tchl_1359: Sigma-54 dependent DNA-binding response regulator [K07714]
  Tchl_1880: Acetyl-CoA acetyltransferase [K00626; EC 2.3.1.9]
  Tchl_1083: beta-ketothiolase [K00626; EC 2.3.1.9]
  Tchl_3421: thiolase [K00626; EC 2.3.1.9]
  Tchl_2534: beta-ketothiolase BktB [K00626; EC 2.3.1.9]
  Tchl_2986: Signal transduction histidine kinase [K10125; EC 2.7.13.3]
  Tchl_2985: C4-dicarboxylate transport transcriptional regulatory protein [K10126]
  Tchl_1814: histidine kinase [K02668; EC 2.7.13.3]
  Tchl_1815: response regulator [K02667]
  Tchl_1531: RNA polymerase sigma-54 factor RpoN [K03092]
  Tchl_3274: Putative sensory histidine kinase [K07715]
  Tchl_1180: hypothetical protein [K23549; EC 1.12.99.6]
  Tchl_0977: Chemotaxis protein methyltransferase CheR [K00575; EC 2.1.1.80]
  Tchl_0428: Chemotaxis protein methyltransferase CheR [K00575; EC 2.1.1.80]
  Tchl_0975: Methyl-accepting chemotaxis protein [K03406]
  Tchl_1267: Methyl-accepting chemotaxis protein I [K03406]
  Tchl_3201: Methyl-accepting chemotaxis protein [K03406]
  Tchl_0427: methyl-accepting chemotaxis protein I [K03776]
  Tchl_0981: regulator protein CheW [K03408]
  Tchl_0426: CheA regulator CheW [K03408]
  Tchl_1919: chemotaxis protein CheA [K03407; EC 2.7.13.3]
  Tchl_0425: signal transduction histidine kinase CheA [K03407; EC 2.7.13.3]
  Tchl_3198: Signal transduction histidine kinase CheA [K03407; EC 2.7.13.3]
  Tchl_0978: Signal transduction histidine kinase CheA [K03407; EC 2.7.13.3]
  Tchl_1922: Chemotaxis protein CheY [K03413]
  Tchl_0430: Chemotaxis regulator - transmits chemoreceptor signals to flagelllar motor components CheY [K03413]
  Tchl_3200: REC domain signal receiver protein [K03413]
  Tchl_0976: Chemotaxis response regulator protein-glutamate methylesterase CheB [K03412; EC 3.1.1.61, 3.5.1.44]
  Tchl_0429: Chemotaxis response regulator protein-glutamate methylesterase CheB [K03412; EC 3.1.1.61, 3.5.1.44]
  Tchl_1926: REC domain signal receiver protein [K11443]
  Tchl_0945: two-component hybrid sensor [K11711; EC 2.7.13.3]
  Tchl_0944: Response regulator [K11712]
  Tchl_0946: TRAP-type C4-dicarboxylate transport system, periplasmic component [K11688]
  Tchl_1072: TRAP-type C4-dicarboxylate transport system, small permease component [K11689]
  Tchl_3116: TRAP-type C4-dicarboxylate transport system, substrate-binding protein [K11689]
  Tchl_0947: TRAP-type transport system, permease component [K11689]
  Tchl_1068: TRAP dicarboxylate transporter, DctM subunit [K11690]
  Tchl_2089: aromatic dicarboxylate transporter, DctM subunit [K11690]
  Tchl_2262: TRAP transporter, DctM subunit [K11690]
  Tchl_0948: TRAP dicarboxylate transporter, DctM subunit [K11690]
  Tchl_1471: TRAP-type C4-dicarboxylate transporter permease DbtM [K11690]
  Tchl_1464: 3,5-dihydroxybenzoate hydroxylase small subunit [K08358]
  Tchl_1037: Response regulator [K13815]
  Tchl_2912: regulatory protein, Crp-like [K10914]
  Tchl_0566: sensor histidine kinase [K15011; EC 2.7.13.3]
  Tchl_0567: response regulator [K15012]
  Tchl_0992: Ubiquinol-cytochrome C reductase iron-sulfur subunit [K00411; EC 7.1.1.8]
  Tchl_0993: Ubiquinol--cytochrome c reductase, cytochrome B subunit [K00412]
  Tchl_0994: ubiquinol cytochrome C oxidoreductase, cytochrome C1 subunit [K00413]
  Tchl_1885: hypothetical protein [K08738]
  Tchl_1497: cytochrome c [K08738]
  Tchl_0471: cytochrome c [K08738]
  Tchl_1361: Cytochrome c [K08738]
  Tchl_3224: Cytochrome c oxidase subunit CcoN [K00404; EC 7.1.1.9]
  Tchl_3223: Cytochrome c oxidase subunit CcoO [K00405]
  Tchl_3222: Cytochrome c oxidase subunit CcoQ [K00407]
  Tchl_3221: Cytochrome c oxidase subunit CcoP [K00406]
  Tchl_0837: Type I secretion outer membrane protein, TolC precursor [K12340]
  Tchl_2379: Low molecular weight protein tyrosine phosphatase [K25307; EC 3.1.3.48]
  Tchl_1640: ECF Sigma factor [K23514]
  Tchl_1150: RNA polymerase sigma factor [K23514]
  Tchl_1097: RNA polymerase sigma-70 factor, ECF subfamily [K23514]
  Tchl_1149: iron transport regulator FecR [K07165]
  Tchl_1096: Fe2+-dicitrate sensor, membrane component [K07165]
  Tchl_1639: Fe2+-dicitrate sensor, membrane component [K07165]
  Tchl_1331: Iron siderophore sensor protein [K07165]
  Tchl_1730: Two-component hybrid sensor and regulator [K20975; EC 2.7.13.3]
  Tchl_2226: HPt domain signaling protein [K20976]
  Tchl_0355: hypothetical protein [K02398]
